Lipoate biosynthesis in Acidithiobacillus ferrooxidans ATCC 23270

Genome GCF_000021485.1 (Other_Proteobacteria); 3 of 3 orthologous groups present.

- LipA, Lipoate synthase (COG0320; EC 2.8.1.8): AFE_RS11775 (WP_012537264.1, 317 aa)
  [[Fe-S] cluster scaffold protein carrying a second [4Fe-4S](2+) cluster] + N(6)-octanoyl-L-lysyl-[protein] + 2 oxidized [2Fe-2S]-[ferredoxin] + 2 S-adenosyl-L-methionine + 4 H(+) = [[Fe-S] cluster scaffold protein] + N(6)-[(R)-dihydrolipoyl]-L-lysyl-[protein] + 4 Fe(3+) + 2 hydrogen sulfide + 2 5'-deoxyadenosine + 2 L-methionine + 2 reduced [2Fe-2S]-[ferredoxin]
- LipB, Lipoate-protein ligase B (COG0321; EC 2.3.1.181): AFE_RS11770 (WP_012537263.1, 212 aa)
  octanoyl-[ACP] + L-lysyl-[protein] = N(6)-octanoyl-L-lysyl-[protein] + holo-[ACP] + H(+)
- LplA, Lipoate-protein ligase A (COG0095; EC 6.3.1.20): AFE_RS11625 (WP_012537247.1, 335 aa), AFE_RS11650 (WP_012537250.1, 356 aa), AFE_RS12485 (WP_226833921.1, 412 aa)
  L-lysyl-[lipoyl-carrier protein] + (R)-lipoate + ATP = N(6)-[(R)-lipoyl]-L-lysyl-[lipoyl-carrier protein] + AMP + diphosphate + H(+)
